1,4-dihydroxy-2-naphthoate biosynthesis in Lentilactobacillus otakiensis DSM 19908 = JCM 15040

Class: Quinol/quinone metabolism. Proteins placed by automatic annotation (unreviewed entries).

Sub-pathway: 1,4-dihydroxy-2-naphthoate from chorismate
Step 5 of 7: o-succinylbenzoate--CoA ligase (EC 6.2.1.26). Genes: menE (LOT_0701, S4NQ69)
  2-succinylbenzoate + ATP + CoA = 2-succinylbenzoyl-CoA + AMP + diphosphate [RHEA:17009]
Step 6 of 7: 1,4-dihydroxy-2-naphthoyl-CoA synthase (EC 4.1.3.36). Genes: menB (LOT_0700, S4NG16)
  2-succinylbenzoyl-CoA + H(+) = 1,4-dihydroxy-2-naphthoyl-CoA + H2O [RHEA:26562]
